Organism: Oryzomonas rubra. Proteins placed by automatic annotation (unreviewed entries).

Member: 3-deoxy-8-phosphooctulonate synthase (EC 2.5.1.55). Genes: kdsA (ET418_15745, A0A5A9XAX8)
  D-arabinose 5-phosphate + phosphoenolpyruvate + H2O = 3-deoxy-alpha-D-manno-2-octulosonate-8-phosphate + phosphate [RHEA:14053]

Pathway: lipopolysaccharide biosynthesis (bacterial outer membrane biogenesis) in Oryzomonas rubra.
